Monobactam biosynthesis - Aspergillus fumigatus
KEGG pathway afm00261
Organism: Aspergillus fumigatus (Eukaryotes > Fungi > Ascomycetes > Eurotiomycetes)
Derived from the reference map by orthology, which does not show that the pathway is active here.
Class: Metabolism > Biosynthesis of other secondary metabolites

Monobactams are beta-lactam antibiotics containing a monocyclic beta-lactam nucleus, which is structurally different from penicillin and cephalosporin core structures with another fused ring. This diagram shows biosynthesis of nocardicin A, a naturally occurring monobactam, via the pentapeptide formed by condensation of L-4-hydroxyphenylglycine (L-pHPG), L-arginine and L-serine. Other naturally occurring monobactams are also shown but the biosynthetic pathway is not yet fully characterized. Sulfazecin and other 3-aminomonobactamic acid derivatives are derived from serine or threonine, and tabtoxinine-beta-lactam is a phytotoxin. Aztreonam, a synthetic monobactam originally isolated as SQ 26,180 from Chromobacterium violaceum, is the first clinically used monobactam.

## Reactions
L-Aspartate => 4-Phospho-L-aspartate. ATP + L-Aspartate <=> ADP + 4-Phospho-L-aspartate (R00480, EC 2.7.2.4). Catalysed by aspartate kinase: AFUA_5G05590.
Sulfate => Adenylyl sulfate. ATP + Sulfate <=> Diphosphate + Adenylyl sulfate (R00529, EC 2.7.7.4). Catalysed by sulfate adenylyltransferase: AFUA_3G06530.
Pyruvate + L-Aspartate 4-semialdehyde => (2S,4S)-4-Hydroxy-2,3,4,5-tetrahydrodipicolinate. L-Aspartate 4-semialdehyde + Pyruvate <=> (2S,4S)-4-Hydroxy-2,3,4,5-tetrahydrodipicolinate + H2O (R10147, EC 4.3.3.7). Catalysed by 4-hydroxy-tetrahydrodipicolinate synthase: AFUA_6G00110.

## Other genes on the map
AFUA_3G06830: aspartate-semialdehyde dehydrogenase [K00133; EC 1.2.1.11]

## Compounds on the reference map, across all species
S-Adenosyl-L-methionine; Pyruvate; L-Aspartate; Sulfate; L-Arginine; L-Serine; L-Tyrosine; L-Threonine; Adenylyl sulfate; L-Aspartate 4-semialdehyde; Isonocardicin A; 3-(4-Hydroxyphenyl)pyruvate; Nocardicin E; Nocardicin A; 4-Phospho-L-aspartate; (S)-4-Hydroxymandelate; 4-Hydroxyphenylglyoxylate; 2,3,4,5-Tetrahydrodipicolinate; N-Acetyl-L-2-amino-6-oxopimelate; L-4-Hydroxyphenylglycine; SQ 26180; Nocardicin C; Isonocardicin C; Nocardicin G; (2S,4S)-4-Hydroxy-2,3,4,5-tetrahydrodipicolinate; C20911; C20912; C20913; C20914; C20915; C20916; Tabtoxin; Tabtoxinine-beta-lactam; Isotabtoxin; Tabtoxinine-delta-lactam; N1-Acetyl-tabtoxinine-beta-lactam; Sulfazecin; MM 42842; 3alpha-Hydroxy-3-aminoacylmonobactamic acid

## Related pathways
Alanine, aspartate and glutamate metabolism; Glycine, serine and threonine metabolism; Lysine biosynthesis; Phenylalanine, tyrosine and tryptophan biosynthesis
